Sulfur metabolism in Rhinolophus ferrumequinum

Class: Energy metabolism. Proteins placed by automatic annotation (unreviewed entries).

Member: sulfite oxidase (EC 1.8.3.1). Genes: SUOX (A0A671EDX2)
  sulfite + O2 + H2O = sulfate + H2O2 [RHEA:24600]
